# beta-Lactam resistance - Aeromonas rivuli
KEGG pathway ariv01501
Organism: Aeromonas rivuli (Prokaryotes > Bacteria > other Gammaproteobacteria > Aeromonas)
Derived from the reference map by orthology, which does not show that the pathway is active here.
Class: Human Diseases > Drug resistance: antimicrobial

The beta-lactam antibiotics are the most widely used group of antibiotics, which exert their effect by interfering with the structural crosslinking of peptidoglycans in bacterial cell walls. Over the past decades, a rapid increase in the number of beta-lactam-resistant clinical isolates is observed. Bacterial resistance to beta-lactam antibiotics can be achieved by any of the following strategies: producing inactivating enzymes called beta-lactamases, altering the beta-lactam targets of penicillin-binding proteins (PBPs), reducing transport of beta-lactams into the periplasmic space via changes in porins, and using the mechanisms for exclusion of beta-lactams by way of efflux pumps. Resistance may result from intrinsic properties of organisms, through gene mutations, and through plasmid- and transposon-specified genes.

## Interactions and regulation (reference wiring, genes placed by orthology)
KYK33_00220 [acrR] represses expression of KYK33_00215 [acrA] group (KYK33_00215 [acrA], KYK33_07145 [acrA], KYK33_13995 [acrA], KYK33_14295 [acrA]), KYK33_00210 [acrB] group (KYK33_00210 [acrB], KYK33_07150 [acrB], KYK33_09005 [acrB], KYK33_14000 [acrB], KYK33_14290 [acrB]) and KYK33_06820 [oprM].
ampC inhibits beta-Lactam antibiotics.
beta-Lactam antibiotics inhibits KYK33_15490 [mrcA], mrdA, KYK33_02485 [ftsI] and the complex of KYK33_00210 [acrB] group + KYK33_00215 [acrA] group + tolC/KYK33_04210 [tolC]/KYK33_06820 [oprM].
beta-Lactam antibiotics indirectly activates KYK33_15085 [ampG] and oppB group (oppB, oppC, oppF, KYK33_03515 [oppA], KYK33_10430 [oppA], KYK33_11945 [oppA], KYK33_13305 [oppA], KYK33_11930 [oppD]).
oppB group indirectly activates KYK33_06520 [nagZ].
KYK33_15085 [ampG] indirectly activates KYK33_06520 [nagZ].

## Genes
KYK33_15085: MFS transporter [K08218]
KYK33_06520: glycosyl hydrolase family 3 [K01207; EC 3.2.1.52]
ampC (KYK33_15190): FOX/MOX family class C beta-lactamase [K01467; EC 3.5.2.6]
KYK33_03515: oligopeptide ABC transporter substrate-binding protein OppA [K15580]
KYK33_10430: peptide ABC transporter substrate-binding protein [K15580]
KYK33_11945: oligopeptide ABC transporter substrate-binding protein OppA [K15580]
KYK33_13305: peptide ABC transporter substrate-binding protein [K15580]
oppB (KYK33_11940): oligopeptide ABC transporter permease OppB [K15581]
oppC (KYK33_11935): oligopeptide ABC transporter permease OppC [K15582]
KYK33_11930: ABC transporter ATP-binding protein [K15583]
oppF (KYK33_11925): murein tripeptide/oligopeptide ABC transporter ATP binding protein OppF [K10823]
KYK33_00220: TetR/AcrR family transcriptional regulator [K18136]
KYK33_00215: efflux RND transporter periplasmic adaptor subunit [K03585]
KYK33_07145: efflux RND transporter periplasmic adaptor subunit [K03585]
KYK33_13995: efflux RND transporter periplasmic adaptor subunit [K03585]
KYK33_14295: efflux RND transporter periplasmic adaptor subunit [K03585]
KYK33_00210: multidrug efflux RND transporter permease subunit [K18138]
KYK33_07150: efflux RND transporter permease subunit [K18138]
KYK33_09005: efflux RND transporter permease subunit [K18138]
KYK33_14000: efflux RND transporter permease subunit [K18138]
KYK33_14290: efflux RND transporter permease subunit [K18138]
KYK33_06820: TolC family protein [K18139]
tolC (KYK33_02980): outer membrane channel protein TolC [K12340]
KYK33_04210: TolC family protein [K12340]
KYK33_15490: PBP1A family penicillin-binding protein [K05366; EC 2.4.99.28, 3.4.16.4]
mrdA (KYK33_15790): penicillin-binding protein 2 [K05515; EC 3.4.16.4]
KYK33_02485: peptidoglycan glycosyltransferase FtsI [K03587; EC 3.4.16.4]

## Related pathways
Peptidoglycan biosynthesis
